# Phytohormone action > ethylene > biosynthesis > regulatory substrate adaptor of CUL3-BTB E3 ubiquitin ligase (ETO)

Organism: Oropetium thomaeum
Source: MapMan bin assignment (PLAZA 5.0)

Genes assigned to this bin (3):
- Ot_Chr4_g01020
- Ot_Chr7_g22998
- Ot_Un47_gn40965

Identifier: 11.5.1.3
Parent bin: Phytohormone action > ethylene > biosynthesis
